Slc39a11
Organism: Mus musculus (translated from human by orthology)
Evidence: text mining, prediction, high-throughput screens or automatic expansion of pathway diagrams; not curated as such by hand
Identifier: Q8BWY7
Protein name: Zinc transporter ZIP11

Text-mined or predicted regulation:
Mtf1 (Metal regulatory transcription factor 1) induces transcription of Slc39a11 [ExTRI; PMID 23643525]
Transcription factors without a cited paper, each regulates transcription of Slc39a11: Arnt, Atf3, Atf7, Bmal1, Creb1, Elf1, Fli1, Fosl1, Fosl2, Foxa2, Gm28047, Hnf4g, Hsf1, Ikzf1, Jun, Jund, Klf4, Mafg, Max, Mbd1, Meis2, Mybl2, Myc, Nfe2, Nfe2l2, Nfic, Nr3c1, Nr4a1, Pdx1, Pgr, Setdb1, Smad1, Smad3, Sox10, Sp1, Spi1, Tcf12, Tead4, Terf1, Twist1, Usf1, Zc3h8, Znf143 [ReMap, DoRothEA confidence D]; Cebpa [ARACNe-GTEx, PAZAR, ReMap, DoRothEA confidence B]; Ctcf, Egr1, Esr1, Ets1, Foxa1, Gata2, Gata3, Prdm14, Sox2, Stat1, Znf263 [PAZAR, DoRothEA confidence D]; E2f1, Tp53 [ARACNe-GTEx, PAZAR, DoRothEA confidence D]; Elf3, Mycn, Tcf7l2 [HOCOMOCO, ReMap, DoRothEA confidence C]; Fos, Hnf4a, Mitf, Runx1 [PAZAR, ReMap, DoRothEA confidence B]; Mafb [ARACNe-GTEx, ReMap, DoRothEA confidence C]; Tfap2c [HOCOMOCO, PAZAR, ReMap, DoRothEA confidence B]